Pathway: Riboflavin metabolism - Carica papaya (papaya)
KEGG pathway cpap00740
Organism: Carica papaya (papaya) (Eukaryotes > Plants > Eudicots > Papaya family)
Derived from the reference map by orthology, which does not show that the pathway is active here.
Class: Metabolism > Metabolism of cofactors and vitamins

[Riboflavin biosynthesis, plants and bacteria, GTP => riboflavin/FMN/FAD (module M00125, complete in this genome)]
(1) GTP => 2,5-Diamino-6-(5-phospho-D-ribosylamino)pyrimidin-4(3H)-one. GTP + 4 H2O <=> Formate + 2,5-Diamino-6-(5-phospho-D-ribosylamino)pyrimidin-4(3H)-one + 2 Orthophosphate (R00425, EC 3.5.4.25). Catalysed by 3,4-dihydroxy 2-butanone 4-phosphate synthase / GTP cyclohydrolase II: 110814397, GCH (110816093), RIBA3 (110826253).
(2) 2,5-Diamino-6-(5-phospho-D-ribosylamino)pyrimidin-4(3H)-one => 5-Amino-6-(5'-phosphoribosylamino)uracil. 2,5-Diamino-6-(5-phospho-D-ribosylamino)pyrimidin-4(3H)-one + H2O <=> 5-Amino-6-(5'-phosphoribosylamino)uracil + Ammonia (R03459, EC 3.5.4.26). Catalysed by diaminohydroxyphosphoribosylaminopyrimidine deaminase / 5-amino-6-(5-phosphoribosylamino)uracil reductase: 110807142, 110816331, 110825717.
(3) 5-Amino-6-(5'-phosphoribosylamino)uracil => 5-Amino-6-(5'-phospho-D-ribitylamino)uracil. 5-Amino-6-(5'-phospho-D-ribitylamino)uracil + NADP+ <=> 5-Amino-6-(5'-phosphoribosylamino)uracil + NADPH + H+ (R03458, EC 1.1.1.193). Catalysed by diaminohydroxyphosphoribosylaminopyrimidine deaminase / 5-amino-6-(5-phosphoribosylamino)uracil reductase: 110807142, 110816331, 110825717.
(4) 5-Amino-6-(5'-phospho-D-ribitylamino)uracil => 5-Amino-6-(1-D-ribitylamino)uracil. 5-Amino-6-(5'-phospho-D-ribitylamino)uracil + H2O <=> 5-Amino-6-(1-D-ribitylamino)uracil + Orthophosphate (R07280, EC 3.1.3.104). Catalysed by FMN hydrolase / 5-amino-6-(5-phospho-D-ribitylamino)uracil phosphatase: 110809412; 5-amino-6-(5-phospho-D-ribitylamino)uracil phosphatase: 110812776.
(5) New starting compound: D-Ribulose 5-phosphate => L-3,4-Dihydroxybutan-2-one 4-phosphate. D-Ribulose 5-phosphate <=> L-3,4-Dihydroxybutan-2-one 4-phosphate + Formate (R07281, EC 4.1.99.12). Catalysed by 3,4-dihydroxy 2-butanone 4-phosphate synthase / GTP cyclohydrolase II: 110814397, GCH, RIBA3.
(6) 5-Amino-6-(1-D-ribitylamino)uracil + L-3,4-Dihydroxybutan-2-one 4-phosphate => 6,7-Dimethyl-8-(D-ribityl)lumazine. 5-Amino-6-(1-D-ribitylamino)uracil + L-3,4-Dihydroxybutan-2-one 4-phosphate <=> 6,7-Dimethyl-8-(D-ribityl)lumazine + 2 H2O + Orthophosphate (R04457, EC 2.5.1.78). Catalysed by 6,7-dimethyl-8-ribityllumazine synthase: COS1 (110821520).
(7) 6,7-Dimethyl-8-(D-ribityl)lumazine => Riboflavin. 2 6,7-Dimethyl-8-(D-ribityl)lumazine <=> Riboflavin + 5-Amino-6-(1-D-ribitylamino)uracil (R00066, EC 2.5.1.9). Catalysed by riboflavin synthase: 110816956, 110816957.
(8) Riboflavin => FMN. ATP + Riboflavin <=> ADP + FMN (R00549, EC 2.7.1.26). Catalysed by riboflavin kinase / FMN hydrolase: FMN/FHY (110817867).
(9) FMN => FAD. ATP + FMN <=> Diphosphate + FAD (R00161, EC 2.7.7.2). Catalysed by FAD synthetase: 110813901.

[Further reactions]
FMN => Riboflavin. FMN + H2O <=> Riboflavin + Orthophosphate (R00548, EC 3.1.3.102, 3.1.3.2). Catalysed by tartrate-resistant acid phosphatase type 5: 110823269, 110823470, 110823750, 110823872; FMN hydrolase / 5-amino-6-(5-phospho-D-ribitylamino)uracil phosphatase: 110809412; riboflavin kinase / FMN hydrolase: FMN/FHY.
FAD => FMN. FAD + H2O <=> AMP + FMN (R00160, EC 3.6.1.18, 3.6.1.9). Catalysed by ectonucleotide pyrophosphatase/phosphodiesterase family member 1/3: 110811179; ADP-ribose/FAD diphosphatase: NUDX23 (110811796).
Prenol => Dimethylallyl phosphate. Prenol + ATP <=> Dimethylallyl phosphate + ADP (R12897, EC 2.7.1.-). Catalysed by hydroxyethylthiazole kinase: 110814010.

[Modules complete in this genome]
Riboflavin biosynthesis, plants and bacteria, GTP => riboflavin/FMN/FAD (M00125)
